# External stimuli response > virus > virus infection > susceptibility factor (EXA1)

Organism: Marchantia polymorpha
Source: MapMan bin assignment (PLAZA 5.0)

Genes assigned to this bin (1):
- Mapoly0013s0059

Identifier: 26.11.3.1
Parent bin: External stimuli response > virus > virus infection
